A KEGG organism pathway
Organism: Oligella ureolytica (Prokaryotes > Bacteria > Betaproteobacteria > Oligella)
Genes are placed on KEGG's reference pathway by orthology. The organism may not use every step.

## Genes
  I6G29_08980: RNA pyrophosphohydrolase [K08311; EC 3.6.1.-]
  I6G29_10800: Rne/Rng family ribonuclease [K08300; EC 3.1.26.12]
  eno (I6G29_01150): phosphopyruvate hydratase [K01689; EC 4.2.1.11]
  pnp (I6G29_04230): polyribonucleotide nucleotidyltransferase [K00962; EC 2.7.7.8]
  I6G29_04320: DEAD/DEAH box helicase [K11927; EC 5.6.2.7]
  rnr (I6G29_11530): ribonuclease R [K12573; EC 3.1.13.1]
  recQ (I6G29_04365): DNA helicase RecQ [K03654; EC 5.6.2.4]
  I6G29_13590: RecQ family ATP-dependent DNA helicase [K03654; EC 5.6.2.4]
  rho (I6G29_02480): transcription termination factor Rho [K03628]
  dnaK (I6G29_03130): molecular chaperone DnaK [K04043]
  groL (I6G29_04405): chaperonin GroEL [K04077; EC 5.6.1.7]
  hfq (I6G29_13345): RNA chaperone Hfq [K03666]
  ppk2 (I6G29_04630): polyphosphate kinase 2 [K22468; EC 2.7.4.34]
  ppk2 (I6G29_05715): polyphosphate kinase 2 [K22468; EC 2.7.4.34]
  pcnB (I6G29_03550): polynucleotide adenylyltransferase PcnB [K00970; EC 2.7.7.19]

The pathway described above: RNA degradation - Oligella ureolytica
KEGG pathway oue03018
Class: Genetic Information Processing > Folding, sorting and degradation
